Organism: Lentilactobacillus parafarraginis F0439. Proteins placed by automatic annotation (unreviewed entries).

Sub-pathway: malonyl-CoA from acetyl-CoA
Step 1 of 1: acetyl-CoA carboxytransferase (EC 2.1.3.15). Genes: accD (HMPREF9103_01076, G9ZMX6), HMPREF9103_01077 (G9ZMX7)
  N(6)-carboxybiotinyl-L-lysyl-[protein] + acetyl-CoA = N(6)-biotinyl-L-lysyl-[protein] + malonyl-CoA [RHEA:54728]

Pathway: malonyl-CoA biosynthesis (lipid metabolism) in Lentilactobacillus parafarraginis F0439.
